A KEGG organism pathway
Organism: Styela clava (leathery sea squirt) (Eukaryotes > Animals > other Chordates > Tunicates)
Genes are placed on KEGG's reference pathway by orthology. The organism may not use every step.

Reactions
OPC8-CoA => trans-2-Enoyl-OPC8-CoA. OPC8-CoA + FAD <=> trans-2-Enoyl-OPC8-CoA + FADH2 (R07888, EC 1.3.3.6). Catalysed by acyl-CoA oxidase: 120342778, 120344988, 120345543, 120346336.
OPC6-CoA => trans-2-Enoyl-OPC6-CoA. OPC6-CoA + FAD <=> trans-2-Enoyl-OPC6-CoA + FADH2 (R07892, EC 1.3.3.6). Catalysed by acyl-CoA oxidase: 120342778, 120344988, 120345543, 120346336.
OPC4-CoA => trans-2-Enoyl-OPC4-CoA. OPC4-CoA + FAD <=> trans-2-Enoyl-OPC4-CoA + FADH2 (R07896, EC 1.3.3.6). Catalysed by acyl-CoA oxidase: 120342778, 120344988, 120345543, 120346336.
Phosphatidylcholine => (9Z,12Z,15Z)-Octadecatrienoic acid. Phosphatidylcholine + H2O <=> 1-Acyl-sn-glycero-3-phosphocholine + (9Z,12Z,15Z)-Octadecatrienoic acid (R07859, EC 3.1.1.4). Catalysed by secretory phospholipase A2: 120326412, 120326702, 120330387, 120337331, 120337332, 120337720, 120338233, 120347772; phospholipase B1, membrane-associated: 120348557; cytosolic phospholipase A2: 120332600, 120332778, 120332954, 120340330, 120343158, 120343207, 120344294, 120344570, 120348651; calcium-independent phospholipase A2: 120347936.

Name of this pathway: alpha-Linolenic acid metabolism - Styela clava (leathery sea squirt)
KEGG pathway sclv00592
Class: Metabolism > Lipid metabolism
